Organism: Legionella antarctica. Proteins placed by automatic annotation (unreviewed entries).

Member: lipid IVA 3-deoxy-D-manno-octulosonic acid transferase (EC 2.4.99.12). Genes: kdtA (TUM19329_07710, A0A6F8T2M4)
  lipid IVA (E. coli) + CMP-3-deoxy-beta-D-manno-octulosonate = alpha-Kdo-(2->6)-lipid IVA (E. coli) + CMP + H(+) [RHEA:28066]

Pathway: LPS core biosynthesis (bacterial outer membrane biogenesis) in Legionella antarctica.
